One subsystem of AGORA2 Prevotella amnii DNF00307, a genome-scale metabolic model of Prevotella amnii DNF00307, version 2.01: 11 reactions and 13 genes.
Reactions are grouped by the subsystem they have in other AGORA2 strains.

reaction | equation | compartment | EC | gene rule | PMID
succinate dehyrdogenase | FADH2 + Ubiquinone-8 ⇌ FAD + Ubiquinol-8 | cytoplasm | 1.3.99.1 | HMPREF1860_RS00465 and HMPREF1860_RS00460 | -
fumarate reductase | Fumarate + Menaquinol 8 → Menaquinone 8 + Succinate | cytoplasm | 1.3.99.1 | HMPREF1860_RS00460 or (HMPREF1860_RS00465 and HMPREF1860_RS00460) | -
succinate dehydrogenase | FAD + Succinate ⇌ FADH2 + Fumarate | cytoplasm | 1.3.5.2 | HMPREF1860_RS00465 and unknown gene and HMPREF1860_RS00460 | -
fumarate reductase | 2-Demethylmenaquinol 8 + Fumarate → 2-Demethylmenaquinone 8 + Succinate | cytoplasm | 1.3.99.1 | HMPREF1860_RS00460 or (HMPREF1860_RS00460 and HMPREF1860_RS00465) | -
succinate dehydrogenase (irreversible) | Ubiquinone-8 + Succinate → Fumarate + Ubiquinol-8 | cytoplasm | 1.3.5.2 | HMPREF1860_RS00460 or (HMPREF1860_RS00465 and HMPREF1860_RS00460) | -
fumarate reductase | Fumarate + Ubiquinol-8 → Ubiquinone-8 + Succinate | cytoplasm | 1.3.99.1 | - | -
succinyl-CoA synthetase (ADP-forming) | ATP + CoA + Succinate ⇌ ADP + phosphate + Succinyl-CoA | cytoplasm | 6.2.1.5 | HMPREF1860_RS04250 and HMPREF1860_RS04245 | -
2-oxoglutarate synthase (rev) | CO2 + Reduced ferredoxin + Succinyl-CoA ⇌ 2-Oxoglutarate + CoA + Oxidized ferredoxin + H+ | cytoplasm | 1.2.7.3 | HMPREF1860_RS05850 or HMPREF1860_RS03315 or HMPREF1860_RS03305 or HMPREF1860_RS05845 or HMPREF1860_RS03310 or HMPREF1860_RS03320 | -
Fumarase | Fumarate + H2O ⇌ L-malate | cytoplasm | 4.2.1.2 | HMPREF1860_RS07430 | -
Malate Dehydrogenase | L-malate + NAD+ ⇌ H+ + NADH + Oxaloacetate | cytoplasm | 1.1.1.299, 1.1.1.37 | HMPREF1860_RS06245 | -
phosphoenolpyruvate carboxykinase | ATP + Oxaloacetate → ADP + CO2 + Phosphoenolpyruvate | cytoplasm | 4.1.1.49 | HMPREF1860_RS03700 | -

Subsystem: Citric acid cycle